Lipoate biosynthesis in Sinorhizobium meliloti 1021

Genome GCF_000006965.1 (Alphaproteobacteria); 2 of 3 orthologous groups present.

- LipA, Lipoate synthase (COG0320; EC 2.8.1.8): SM_RS07405 (WP_010969231.1, 322 aa)
- LipB, Lipoate-protein ligase B (COG0321; EC 2.3.1.181): SM_RS07120 (WP_003536740.1, 252 aa)
Not found in this genome: LplA (COG0095)
